L-tryptophan degradation via kynurenine pathway in Brevundimonas halotolerans

Class: Amino-acid degradation. Proteins placed by automatic annotation (unreviewed entries).

Sub-pathway: L-kynurenine from L-tryptophan
Step 1 of 2: tryptophan 2,3-dioxygenase (EC 1.13.11.11). Genes: kynA (FHS65_002088, A0A7W9E7T6)
  L-tryptophan + O2 = N-formyl-L-kynurenine [RHEA:24536]
